GMP biosynthesis in Halobacillus litoralis

Class: Purine metabolism. Proteins placed by automatic annotation (unreviewed entries).

Sub-pathway: GMP from XMP (L-Gln route)
Step 1 of 1: GMP synthase (glutamine-hydrolyzing) (EC 6.3.5.2). Genes: guaA (HLI_07850, A0A410MBW7), guaA (GLV98_13450, A0A845E3Y2)
  XMP + L-glutamine + ATP + H2O = GMP + L-glutamate + AMP + diphosphate + 2 H(+) [RHEA:11680]
